A KEGG organism pathway
Organism: Luteimonas chenhongjianii (Prokaryotes > Bacteria > other Gammaproteobacteria > Luteimonas)
The steps and any description are KEGG's general ones. This genome's genes are matched to them by orthology.
Only part of this genome's gene assignments is listed here.

Genes:
* CNR27_02360: isocitrate dehydrogenase [K00031; EC 1.1.1.42]
* CNR27_07295: catalase [K03781; EC 1.11.1.6]
* CNR27_03250: superoxide dismutase [K04565; EC 1.15.1.1]
* CNR27_03255: superoxide dismutase [K04565; EC 1.15.1.1]

Name of this pathway: Peroxisome - Luteimonas chenhongjianii
KEGG pathway lum04146
Class: Cellular Processes > Transport and catabolism
